# External stimuli response > gravity > sensing and signalling > ubiquitin protein ligase (WAV3)

Organism: Trifolium pratense
Source: MapMan bin assignment (PLAZA 5.0)

Genes assigned to this bin (3):
- TPR.G12475
- TPR.G15269
- TPR.G26170

Identifier: 26.3.1.6
Parent bin: External stimuli response > gravity > sensing and signalling
